A KEGG organism pathway
Organism: Phocoena phocoena (harbor porpoise) (Eukaryotes > Animals > Mammals > Artiodactyla)
Derived from the reference map by orthology, which does not show that the pathway is active here.
Only part of this genome's gene assignments is listed here.

[Interactions and regulation (reference wiring, genes placed by orthology)]
- CGA/LHB activates LHCGR.
- LHCGR activates GNAS/136134397 [GNAS].
- GNAS/136134397 [GNAS] activates ADCY1 group (ADCY1, ADCY2, ADCY3, ADCY4, ADCY5, ADCY6, ADCY7, ADCY8, ADCY9) and PLA2G4E group (PLA2G4E, PLA2G4B, PLA2G4F, PLA2G4D, PLA2G4A).
- ADCY1 group activates 3',5'-Cyclic AMP.
- 3',5'-Cyclic AMP activates PRKACA/PRKACB, PLA2G4E group and ACOT4/136117937 [ACOT1_2_4].
- PRKACA/PRKACB indirectly induces expression of STAR, CYP17A1 and 136125408 [HSD3B].
- INS activates INSR.
- IGF1 activates IGF1R.
- CGA/FSHB/136126339 [FSHB] activates FSHR.
- FSHR activates GNAS/136134397 [GNAS].
- PRKACA/PRKACB indirectly induces expression of 136118688 [CYP19A]/136119371 [CYP19A], HSD17B2/136118038 [AKR1C3]/136119112 [AKR1C3] and HSD17B1/HSD17B7.

[Genes]
- HSD17B1 (136138375): 17-beta-hydroxysteroid dehydrogenase type 1 [K00044; EC 1.1.1.62]
- 136125408: 3beta-hydroxy-Delta5-steroid dehydrogenase / steroid Delta-isomerase [K00070; EC 1.1.1.145, 5.3.3.1]
- ALOX5 (136136090): arachidonate 5-lipoxygenase [K00461; EC 1.13.11.34]
- CYP11A1 (136119321): cholesterol side-chain cleavage enzyme, mitochondrial [K00498; EC 1.14.15.6]
- CYP17A1 (136136698): steroid 17-alpha-hydroxylase/17,20 lyase [K00512; EC 1.14.14.19, 1.14.14.32]
- 136117937: acyl-coenzyme A thioesterase 1/2/4 [K01068; EC 3.1.2.2]
- ACOT4 (136117962): acyl-coenzyme A thioesterase 1/2/4 [K01068; EC 3.1.2.2]
- 136118038: aldo-keto reductase family 1 member C3 [K04119; EC 1.1.1.51, 1.1.1.188, 1.1.1.213, 1.1.1.357]
- 136119112: aldo-keto reductase family 1 member C3 [K04119; EC 1.1.1.51, 1.1.1.188, 1.1.1.213, 1.1.1.357]
- FSHR (136133645): follicle stimulating hormone receptor [K04247]
- LHCGR (136133708): lutropin-choriogonadotropic hormone receptor [K04248]
- PRKACA (136120671): protein kinase A [K04345; EC 2.7.11.11]
- PRKACB (136126694): protein kinase A [K04345; EC 2.7.11.11]
- INS (136126649): (RefSeq) insulin [K04526]
- INSR (136120993): insulin receptor [K04527; EC 2.7.10.1]
- GNAS (136134396): guanine nucleotide-binding protein G(s) subunit alpha [K04632]
- 136134397: guanine nucleotide-binding protein G(s) subunit alpha [K04632]
- IGF1R (136118169): insulin-like growth factor 1 receptor [K05087; EC 2.7.10.1]
- 136126339: follitropin subunit beta [K05250]
- FSHB (136126986): (RefSeq) follitropin subunit beta [K05250]
- IGF1 (136130428): (RefSeq) insulin-like growth factor I isoform X1 [K05459]
- BMP15 (136142346): (RefSeq) bone morphogenetic protein 15 [K05498]
- CYP1A1 (136142281): cytochrome P450 1A1 isoform X1 [K07408; EC 1.14.14.1]
- CYP1B1 (136133942): cytochrome P450 1B1 [K07410; EC 1.14.14.1]
- CYP2J2 (136122572): (RefSeq) cytochrome P450 2J2 isoform X1 [K07418; EC 1.14.14.1, 1.14.14.73, 1.14.14.74, 1.14.14.75]
- 136118688: aromatase [K07434; EC 1.14.14.14]
- 136119371: aromatase-like [K07434; EC 1.14.14.14]
- ADCY1 (136128092): adenylate cyclase 1 [K08041; EC 4.6.1.1]
- ADCY2 (136121362): adenylate cyclase 2 [K08042; EC 4.6.1.1]
- ADCY3 (136133971): adenylate cyclase 3 [K08043; EC 4.6.1.1]
- ADCY4 (136119154): adenylate cyclase 4 [K08044; EC 4.6.1.1]
- ADCY5 (136122921): adenylate cyclase 5 [K08045; EC 4.6.1.1]
- ADCY6 (136131503): adenylate cyclase 6 [K08046; EC 4.6.1.1]
- ADCY7 (136140403): adenylate cyclase 7 [K08047; EC 4.6.1.1]
- ADCY8 (136137279): adenylate cyclase 8 [K08048; EC 4.6.1.1]
- ADCY9 (136134798): adenylate cyclase 9 [K08049; EC 4.6.1.1]
- LHB (136140524): (RefSeq) lutropin subunit beta [K08521]
- CGA (136131947): (RefSeq) glycoprotein hormones alpha chain [K08522]
- PTGS2 (136138066): prostaglandin-endoperoxide synthase 2 [K11987; EC 1.14.99.1]
- LDLR (136120700): low-density lipoprotein receptor [K12473]
- HSD17B2 (136140338): 17-beta-hydroxysteroid dehydrogenase type 2 [K13368; EC 1.1.1.62, 1.1.1.239]
- HSD17B7 (136126321): 3-keto-steroid reductase/17-beta-hydroxysteroid dehydrogenase 7 [K13373; EC 1.1.1.62, 1.1.1.270]
- SCARB1 (136133329): scavenger receptor class B, member 1 [K13885]
- PLA2G4E (136118446): cytosolic phospholipase A2 [K16342; EC 3.1.1.4]
- PLA2G4B (136118837): cytosolic phospholipase A2 [K16342; EC 3.1.1.4]
- PLA2G4F (136119324): cytosolic phospholipase A2 [K16342; EC 3.1.1.4]
- PLA2G4D (136119325): cytosolic phospholipase A2 [K16342; EC 3.1.1.4]
- PLA2G4A (136121624): cytosolic phospholipase A2 [K16342; EC 3.1.1.4]
- BMP6 (136129980): (RefSeq) bone morphogenetic protein 6 [K16620]
- STAR (136141686): steroidogenic acute regulatory protein, mitochondrial [K16931]

This pathway is Ovarian steroidogenesis - Phocoena phocoena (harbor porpoise).
KEGG pathway pphc04913
Class: Organismal Systems > Endocrine system
